Organism: Melopsittacus undulatus. Proteins placed by automatic annotation (unreviewed entries).

Member: non-specific serine/threonine protein kinase (EC 2.7.11.1). Genes: LOC101873490 (A0A8C6IT78)
  L-seryl-[protein] + ATP = O-phospho-L-seryl-[protein] + ADP + H(+) [RHEA:17989]
  L-threonyl-[protein] + ATP = O-phospho-L-threonyl-[protein] + ADP + H(+) [RHEA:46608]
Member: small monomeric GTPase (EC 3.6.5.2). Genes: LOC101880764 (A0A8C6J0Q5)
  GTP + H2O = GDP + phosphate + H(+) [RHEA:19669]
Member: non-specific serine/threonine protein kinase (EC 2.7.11.1). Genes: LOC101873490 (A0A8C6ISC7)
  L-threonyl-[protein] + ATP = O-phospho-L-threonyl-[protein] + ADP + H(+) [RHEA:46608]
  L-seryl-[protein] + ATP = O-phospho-L-seryl-[protein] + ADP + H(+) [RHEA:17989]
Other members. Genes: LOC101867890 (A0A8C6IKH2), LOC101872579 (A0A8C6ILB5), LOC101875861 (A0A8C6IM49), LOC101880064 (A0A8C6IMK3), LOC101876028 (A0A8C6IMY0), LOC101876063 (A0A8C6IN33), LOC101881765 (A0A8C6IN35), LOC101868463 (A0A8C6IPU3), LOC101869332 (A0A8C6IR44), LOC101873527 (A0A8C6ITP0), LOC101869894 (A0A8C6ITS0), LOC101873438 (A0A8C6IW13), LOC101881830 (A0A8C6IW64), LOC101874897 (A0A8C6IWD5), LOC117438283 (A0A8C6IWM2), LOC101867993 (A0A8C6IWS1), LOC101873421 (A0A8C6IX82), LOC101880987 (A0A8C6IYL2), LOC101868709 (A0A8C6IZA8), LOC101873325 (A0A8C6IZU9), LOC101868270 (A0A8C6J010), LOC101874250 (A0A8C6J0I7), LOC101876056 (A0A8C6J0M5), LOC101870896 (A0A8C6J194), LOC101871611 (A0A8C6J1C5), LOC101876084 (A0A8C6J1Q9), LOC101878015 (A0A8C6J1Y8), LOC101872288 (A0A8C6J3P9), LOC101880043 (A0A8C6J5P9), LOC101868596 (A0A8C6J5T4), LOC101870174 (A0A8C6J638), LOC101867936 (A0A8C6J6G1), LOC101880385 (A0A8C6J6G5), LOC101881429 (A0A8C6J735), LOC101868667 (A0A8C6JAE9), LOC101877347 (A0A8C6JAG7), LOC101873444 (A0A8C6JBE6), LOC101869974 (A0A8C6JD66), LOC101871567 (A0A8C6JDH6), LOC101877855 (A0A8C6JDK7), LOC101868880 (A0A8C6JDS1), LOC101875287 (A0A8C6JDU8), LOC101881935 (A0A8C6JE18), LOC101879079 (A0A8C6JEW4), LOC101871095 (A0A8C6JF26), LOC101881014 (A0A8C6JF93), LOC101869426 (A0A8C6JFQ8), RNF168 (A0A8C6JG32), LOC101878349 (A0A8C6JH64), LOC101872552 (A0A8C6JJ17), LOC101873404 (A0A8C6JK92), LOC101869944 (A0A8C6JLC4), LOC101881687 (A0A8C6JMA2), LOC101881420 (A0A8C6JMY6), LOC101871774 (A0A8C6JNQ3), LOC101873135 (A0A8C6JP78), LOC101871483 (A0A8C6JPN5), LOC101868148 (A0A8C6JQP4), LOC101877845 (A0A8C6JRG2), LOC101868459 (A0A8C6JSB0), LOC101879016 (A0A8C6JSL0), LOC101878316 (A0A8C6JT19), LOC101874351 (A0A8C6JV26), LOC101878510 (A0A8C6JW37), LOC101872344 (A0A8C6JW88), LOC101869560 (A0A8C6JWE6), ENSMUNG00000014684.2 (A0A8C6JWK9), ENSMUNG00000014775.2 (A0A8C6JXU5), LOC101872672 (A0A8C6JY83), LOC101876567 (A0A8C6JYL5), LOC101880804 (A0A8C6JZ33), LOC101874523 (A0A8C6JZL2), LOC101878696 (A0A8C6JZM8), LOC101880855 (A0A8C6K064), LOC101880240 (A0A8C6K0S2), LOC101875044 (A0A8C6K0W4), LOC101869163 (A0A8C6K104), LOC101870578 (A0A8C6K1B5), LOC101875536 (A0A8C6K1F8), LOC101868678 (A0A8C6K1U4), LOC101870600 (A0A8C6K2B7), LOC101881915 (A0A8C6K2M1), LOC101876393 (A0A8C6K2M3), LOC101874005 (A0A8C6K2X9), LOC101877205 (A0A8C6K302), LOC101878421 (A0A8C6K333), LOC101868518 (A0A8C6K3M8), LOC101876040 (A0A8C6K3Z8), LOC101880189 (A0A8C6K4D3), LOC101868983 (A0A8C6K4J2), LOC101867809 (A0A8C6K5P7), LOC101875051 (A0A8C6N6U1), LOC115947247 (A0A8C6N739), LOC101872729 (A0A8C6N7M5), ENSMUNG00000003264.2 (A0A8C6N7T9), LOC101876493 (A0A8C6N817), LOC101872583 (A0A8C6N8S0), LOC101877114 (A0A8C6NBA6), LOC101876495 (A0A8C6ND46), LOC101881524 (A0A8C6NE70), LOC101874310 (A0A8C6NEQ3), LOC101872259 (A0A8C6NER3), LOC101874502 (A0A8C6NEU5), LOC101879290 (A0A8C6NG25), LOC101868243 (A0A8C6NG60), LOC101879606 (A0A8C6NGJ2)

Pathway: protein ubiquitination (protein modification) in Melopsittacus undulatus.
